Pathway: Aminoacyl-tRNA biosynthesis - Sphingomonas donggukensis
KEGG pathway sdon00970
Organism: Sphingomonas donggukensis (Prokaryotes > Bacteria > Alphaproteobacteria > Sphingomonas)
Genes are placed on KEGG's reference pathway by orthology. The organism may not use every step.
Class: Genetic Information Processing > Translation

## Reactions
* L-Tyrosine => L-Tyrosyl-tRNA(Tyr). ATP + L-Tyrosine + tRNA(Tyr) <=> AMP + Diphosphate + L-Tyrosyl-tRNA(Tyr) (R02918, EC 6.1.1.1). Catalysed by tyrosyl-tRNA synthetase: tyrS (M9980_03795).
* L-Alanine => L-Alanyl-tRNA. ATP + L-Alanine + tRNA(Ala) <=> AMP + Diphosphate + L-Alanyl-tRNA (R03038, EC 6.1.1.7). Catalysed by alanyl-tRNA synthetase: alaS (M9980_05050).
* L-Arginine => L-Arginyl-tRNA(Arg). ATP + L-Arginine + tRNA(Arg) <=> AMP + Diphosphate + L-Arginyl-tRNA(Arg) (R03646, EC 6.1.1.19). Catalysed by arginyl-tRNA synthetase: argS (M9980_06860).
* L-Asparaginyl-tRNA(Asn) => L-Aspartyl-tRNA(Asn). L-Asparaginyl-tRNA(Asn) + L-Glutamate + Orthophosphate + ADP <=> L-Aspartyl-tRNA(Asn) + L-Glutamine + ATP + H2O (R04212, EC 6.3.5.6). Catalysed by aspartyl-tRNA(Asn)/glutamyl-tRNA(Gln) amidotransferase subunit A: gatA (M9980_03250); aspartyl-tRNA(Asn)/glutamyl-tRNA(Gln) amidotransferase subunit B: gatB (M9980_03255); aspartyl-tRNA(Asn)/glutamyl-tRNA(Gln) amidotransferase subunit C: gatC (M9980_03245).
* L-Cysteine => L-Cysteinyl-tRNA(Cys). ATP + L-Cysteine + tRNA(Cys) <=> AMP + Diphosphate + L-Cysteinyl-tRNA(Cys) (R03650, EC 6.1.1.16). Catalysed by cysteinyl-tRNA synthetase: cysS (M9980_05600).
* Glutaminyl-tRNA => L-Glutamyl-tRNA(Gln). Glutaminyl-tRNA + L-Glutamate + Orthophosphate + ADP <=> L-Glutamyl-tRNA(Gln) + L-Glutamine + ATP + H2O (R03905, EC 6.3.5.7). Catalysed by aspartyl-tRNA(Asn)/glutamyl-tRNA(Gln) amidotransferase subunit A: gatA; aspartyl-tRNA(Asn)/glutamyl-tRNA(Gln) amidotransferase subunit B: gatB; aspartyl-tRNA(Asn)/glutamyl-tRNA(Gln) amidotransferase subunit C: gatC.
* Glycine => Glycyl-tRNA(Gly). ATP + Glycine + tRNA(Gly) <=> AMP + Diphosphate + Glycyl-tRNA(Gly) (R03654, EC 6.1.1.14). Catalysed by glycyl-tRNA synthetase alpha chain: M9980_01725; glycyl-tRNA synthetase beta chain: glyS (M9980_01730).
* L-Histidine => L-Histidyl-tRNA(His). ATP + L-Histidine + tRNA(His) <=> AMP + Diphosphate + L-Histidyl-tRNA(His) (R03655, EC 6.1.1.21). Catalysed by histidyl-tRNA synthetase: hisS (M9980_11175).
* L-Isoleucine => L-Isoleucyl-tRNA(Ile). ATP + L-Isoleucine + tRNA(Ile) <=> AMP + Diphosphate + L-Isoleucyl-tRNA(Ile) (R03656, EC 6.1.1.5). Catalysed by isoleucyl-tRNA synthetase: ileS (M9980_00695).
* L-Leucine => L-Leucyl-tRNA. ATP + L-Leucine + tRNA(Leu) <=> AMP + Diphosphate + L-Leucyl-tRNA (R03657, EC 6.1.1.4). Catalysed by leucyl-tRNA synthetase: leuS (M9980_12170).
* L-Lysine => L-Lysyl-tRNA. ATP + L-Lysine + tRNA(Lys) <=> AMP + Diphosphate + L-Lysyl-tRNA (R03658, EC 6.1.1.6). Catalysed by lysyl-tRNA synthetase, class I: M9980_11885.
* L-Methionine => L-Methionyl-tRNA. ATP + L-Methionine + tRNA(Met) <=> AMP + Diphosphate + L-Methionyl-tRNA (R03659, EC 6.1.1.10). Catalysed by methionyl-tRNA synthetase: metG (M9980_05195).
* L-Methionyl-tRNA + 10-Formyltetrahydrofolate <=> Tetrahydrofolate + N-Formylmethionyl-tRNA (R03940, EC 2.1.2.9). Catalysed by methionyl-tRNA formyltransferase: fmt (M9980_04435).
* L-Phenylalanine => L-Phenylalanyl-tRNA(Phe). ATP + L-Phenylalanine + tRNA(Phe) <=> AMP + Diphosphate + L-Phenylalanyl-tRNA(Phe) (R03660, EC 6.1.1.20). Catalysed by phenylalanyl-tRNA synthetase alpha chain: pheS (M9980_13995); phenylalanyl-tRNA synthetase beta chain: pheT (M9980_14000).
* L-Proline => L-Prolyl-tRNA(Pro). ATP + L-Proline + tRNA(Pro) <=> AMP + Diphosphate + L-Prolyl-tRNA(Pro) (R03661, EC 6.1.1.15). Catalysed by prolyl-tRNA synthetase: M9980_12240.
* L-Serine => L-Seryl-tRNA(Ser). ATP + L-Serine + tRNA(Ser) <=> AMP + Diphosphate + L-Seryl-tRNA(Ser) (R03662, EC 6.1.1.11). Catalysed by seryl-tRNA synthetase: serS (M9980_03940).
* L-Threonine => L-Threonyl-tRNA(Thr). ATP + L-Threonine + tRNA(Thr) <=> AMP + Diphosphate + L-Threonyl-tRNA(Thr) (R03663, EC 6.1.1.3). Catalysed by threonyl-tRNA synthetase: thrS (M9980_08825).
* L-Tryptophan => L-Tryptophanyl-tRNA(Trp). ATP + L-Tryptophan + tRNA(Trp) <=> AMP + Diphosphate + L-Tryptophanyl-tRNA(Trp) (R03664, EC 6.1.1.2). Catalysed by tryptophanyl-tRNA synthetase: trpS (M9980_07435).
* L-Valine => L-Valyl-tRNA(Val). ATP + L-Valine + tRNA(Val) <=> AMP + Diphosphate + L-Valyl-tRNA(Val) (R03665, EC 6.1.1.9). Catalysed by valyl-tRNA synthetase: M9980_05560.
* L-Aspartate => L-Aspartyl-tRNA(Asp). tRNA(Asp) + L-Aspartate + ATP <=> L-Aspartyl-tRNA(Asp) + Diphosphate + AMP (R05577, EC 6.1.1.12). Catalysed by aspartyl-tRNA synthetase: aspS (M9980_06420).
* L-Glutamate => L-Glutamyl-tRNA(Glu). tRNA(Glu) + L-Glutamate + ATP <=> L-Glutamyl-tRNA(Glu) + Diphosphate + AMP (R05578, EC 6.1.1.17). Catalysed by glutamyl-tRNA synthetase: gltX (M9980_03835), M9980_11815.
* L-Serine => L-Seryl-tRNA(Sec). ATP + L-Serine + tRNA(Sec) <=> AMP + Diphosphate + L-Seryl-tRNA(Sec) (R08218, EC 6.1.1.11). Catalysed by seryl-tRNA synthetase: serS.

## Other genes on the map
* M9980_07180: tRNA-Ala [K14218]
* M9980_09580: tRNA-Ala [K14218]
* M9980_11130: tRNA-Ala [K14218]
* M9980_03090: tRNA-Arg [K14219]
* M9980_05525: tRNA-Arg [K14219]
* M9980_06700: tRNA-Arg [K14219]
* M9980_12745: tRNA-Arg [K14219]
* M9980_03595: tRNA-Asn [K14220]
* M9980_04850: tRNA-Asp [K14221]
* M9980_05585: tRNA-Cys [K14222]
* M9980_09320: tRNA-Gln [K14223]
* M9980_10760: tRNA-Gln [K14223]
* M9980_05620: tRNA-Glu [K14224]
* M9980_05700: tRNA-Glu [K14224]
* M9980_08990: tRNA-Gly [K14225]
* M9980_11180: tRNA-Gly [K14225]
* M9980_12810: tRNA-Gly [K14225]
* M9980_03350: tRNA-His [K14226]
* M9980_11135: tRNA-Ile [K14227]
* M9980_02850: tRNA-Leu [K14228]
* M9980_03300: tRNA-Leu [K14228]
* M9980_07210: tRNA-Leu [K14228]
* M9980_13520: tRNA-Leu [K14228]
* M9980_13900: tRNA-Leu [K14228]
* M9980_04165: tRNA-Lys [K14229]
* M9980_09055: tRNA-Lys [K14229]
* M9980_06205: tRNA-Met [K14230]
* M9980_06270: tRNA-Ile [K14230]
* M9980_11115: tRNA-Met [K14230]
* M9980_07880: tRNA-Phe [K14231]
* M9980_06265: tRNA-Pro [K14232]
* M9980_08240: tRNA-Pro [K14232]
* M9980_10080: tRNA-Pro [K14232]
* M9980_03670: tRNA-Ser [K14233]
* M9980_05165: tRNA-Ser [K14233]
* M9980_12385: tRNA-Ser [K14233]
* M9980_13160: tRNA-Ser [K14233]
* M9980_00945: tRNA-Thr [K14234]
* M9980_02945: tRNA-Thr [K14234]
* M9980_09670: tRNA-Thr [K14234]
* M9980_08050: tRNA-Trp [K14235]
* M9980_11190: tRNA-Tyr [K14236]
* M9980_02285: tRNA-Val [K14237]
* M9980_03325: tRNA-Val [K14237]
* M9980_11455: tRNA-Val [K14237]
